Alpha-ribazole biosynthesis in Ammoniphilus oxalaticus

Class: Nucleoside biosynthesis. Proteins placed by automatic annotation (unreviewed entries).

Sub-pathway: alpha-ribazole from 5,6-dimethylbenzimidazole
Step 1 of 2: nicotinate-nucleotide--dimethylbenzimidazole phosphoribosyltransferase (EC 2.4.2.21). Genes: cobT (BEP19_03630, A0A419SLI7)
  5,6-dimethylbenzimidazole + nicotinate beta-D-ribonucleotide = alpha-ribazole 5'-phosphate + nicotinate + H(+) [RHEA:11196]
